Threonine biosynthesis in Methylovorus glucosotrophus SIP3-4

Genome GCF_000023745.1 (Betaproteobacteria); 2 of 3 orthologous groups present.

- SrkA, Homoserine kinase (COG2334; EC 2.7.1.39): MSIP34_RS02005 (WP_015829314.1, 316 aa), MSIP34_RS08125 (WP_015830261.1, 337 aa)
  L-homoserine + ATP = O-phospho-L-homoserine + ADP + H(+)
- ThrC, Threonine synthase (COG0498; EC 4.2.3.1): MSIP34_RS04470 (WP_015829679.1, 477 aa)
  O-phospho-L-homoserine + H2O = L-threonine + phosphate
Not found in this genome: ThrB (COG0083)
